Peptidoglycan recycling in Methylogaea oryzae

Class: Cell wall biogenesis. Proteins placed by automatic annotation (unreviewed entries).

Member: anhydro-N-acetylmuramic acid kinase (EC 2.7.1.170). Genes: anmK (MoryE10_02690, A0A8D4VKS8)
  1,6-anhydro-N-acetyl-beta-muramate + ATP + H2O = N-acetyl-D-muramate 6-phosphate + ADP + H(+) [RHEA:24952]
Member: UDP-N-acetylmuramate L-alanyl-gamma-D-glutamyl-meso-2,6-diaminoheptanedioate ligase (EC 6.3.2.45). Genes: mpl (MoryE10_00110, A0A8D5AKQ8)
  UDP-N-acetyl-alpha-D-muramate + L-alanyl-gamma-D-glutamyl-meso-2,6-diaminopimelate + ATP = UDP-N-acetyl-alpha-D-muramoyl-L-alanyl-gamma-D-glutamyl-meso-2,6-diaminopimelate + ADP + phosphate + H(+) [RHEA:29563]
Other members. Genes: nagZ (MoryE10_18450, A0A8D4VRH7)
